EMBL GEMs Lysinimicrobium subtropicum NBRC 109396: Transport, Inner Membrane
Organism: Lysinimicrobium subtropicum NBRC 109396
100 reactions and 46 genes.
The model file names no subsystems; reactions are grouped by the subsystem or pathway that their identifiers have in BiGG, VMH, KEGG or MetaCyc, so a group may be only a fragment of its pathway.

1. 1,2 diacylglycerol transport via flipping (periplasm to cytoplasm, n-C12:0)
   1,2-Diacyl-sn-glycerol (didodecanoyl, n-C12:0) [periplasm] => 1,2-Diacyl-sn-glycerol (didodecanoyl, n-C12:0) [cytosol]

2. 1,2 diacylglycerol transport via flipping (periplasm to cytoplasm, n-C14:0)
   1,2-Diacyl-sn-glycerol (ditetradecanoyl, n-C14:0) [periplasm] => 1,2-Diacyl-sn-glycerol (ditetradecanoyl, n-C14:0) [cytosol]

3. 1,2 diacylglycerol transport via flipping (periplasm to cytoplasm, n-C16:0)
   1,2-Diacyl-sn-glycerol (dihexadecanoyl, n-C16:0) [periplasm] => 1,2-Diacyl-sn-glycerol (dihexadecanoyl, n-C16:0) [cytosol]

4. 2-Acyl-sn-glycero-3-phosphatidate (n-C16:1) transporter via facilitated diffusion (periplasm)
   2-hexadec-9-enoyl-sn-glycerol 3-phosphate [periplasm] => 2-hexadec-9-enoyl-sn-glycerol 3-phosphate [cytosol]

5. 2-Acyl-sn-glycero-3-phosphatidate (n-C18:1) transporter via facilitated diffusion (periplasm)
   2-octadec-11-enoyl-sn-glycerol 3-phosphate [periplasm] => 2-octadec-11-enoyl-sn-glycerol 3-phosphate [cytosol]

6. 2-Acyl-sn-glycero-3-phosphoethanolamine (n-C12:0) transporter via facilitated diffusion (periplasm)
   2-Acyl-sn-glycero-3-phosphoethanolamine (n-C12:0) [periplasm] => 2-Acyl-sn-glycero-3-phosphoethanolamine (n-C12:0) [cytosol]

7. 2-Acyl-sn-glycero-3-phosphoethanolamine (n-C14:0) transporter via facilitated diffusion (periplasm)
   2-Acyl-sn-glycero-3-phosphoethanolamine (n-C14:0) [periplasm] => 2-Acyl-sn-glycero-3-phosphoethanolamine (n-C14:0) [cytosol]

8. 2-Acyl-sn-glycero-3-phosphoethanolamine (n-C14:1) transporter via facilitated diffusion (periplasm)
   2-Acyl-sn-glycero-3-phosphoethanolamine (n-C14:1) [periplasm] => 2-Acyl-sn-glycero-3-phosphoethanolamine (n-C14:1) [cytosol]

9. 2-Acyl-sn-glycero-3-phosphoethanolamine (n-C16:0) transporter via facilitated diffusion (periplasm)
   2-Acyl-sn-glycero-3-phosphoethanolamine (n-C16:0) [periplasm] => 2-Acyl-sn-glycero-3-phosphoethanolamine (n-C16:0) [cytosol]

10. 2-Acyl-sn-glycero-3-phosphoethanolamine (n-C16:1) transporter via facilitated diffusion (periplasm)
   2-Acyl-sn-glycero-3-phosphoethanolamine (n-C16:1) [periplasm] => 2-Acyl-sn-glycero-3-phosphoethanolamine (n-C16:1) [cytosol]

11. 2-Acyl-sn-glycero-3-phosphoethanolamine (n-C18:0) transporter via facilitated diffusion (periplasm)
   2-Acyl-sn-glycero-3-phosphoethanolamine (n-C18:0) [periplasm] => 2-Acyl-sn-glycero-3-phosphoethanolamine (n-C18:0) [cytosol]

12. 2-Acyl-sn-glycero-3-phosphoethanolamine (n-C18:1) transporter via facilitated diffusion (periplasm)
   2-Acyl-sn-glycero-3-phosphoethanolamine (n-C18:1) [periplasm] => 2-Acyl-sn-glycero-3-phosphoethanolamine (n-C18:1) [cytosol]

13. 2-Acyl-sn-glycero-3-phosphoglycerol (n-C12:0) transporter via facilitated diffusion (periplasm)
   2-Acyl-sn-glycero-3-phosphoglycerol (n-C12:0) [periplasm] => 2-Acyl-sn-glycero-3-phosphoglycerol (n-C12:0) [cytosol]

14. 2-Acyl-sn-glycero-3-phosphoglycerol (n-C14:0) transporter via facilitated diffusion (periplasm)
   2-Acyl-sn-glycero-3-phosphoglycerol (n-C14:0) [periplasm] => 2-Acyl-sn-glycero-3-phosphoglycerol (n-C14:0) [cytosol]

15. 2-Acyl-sn-glycero-3-phosphoglycerol (n-C14:1) transporter via facilitated diffusion (periplasm)
   2-Acyl-sn-glycero-3-phosphoglycerol (n-C14:1) [periplasm] => 2-Acyl-sn-glycero-3-phosphoglycerol (n-C14:1) [cytosol]

16. 2-Acyl-sn-glycero-3-phosphoglycerol (n-C16:0) transporter via facilitated diffusion (periplasm)
   2-Acyl-sn-glycero-3-phosphoglycerol (n-C16:0) [periplasm] => 2-Acyl-sn-glycero-3-phosphoglycerol (n-C16:0) [cytosol]

17. 2-Acyl-sn-glycero-3-phosphoglycerol (n-C16:1) transporter via facilitated diffusion (periplasm)
   2-Acyl-sn-glycero-3-phosphoglycerol (n-C16:1) [periplasm] => 2-Acyl-sn-glycero-3-phosphoglycerol (n-C16:1) [cytosol]

18. 2-Acyl-sn-glycero-3-phosphoglycerol (n-C18:0) transporter via facilitated diffusion (periplasm)
   2-Acyl-sn-glycero-3-phosphoglycerol (n-C18:0) [periplasm] => 2-Acyl-sn-glycero-3-phosphoglycerol (n-C18:0) [cytosol]

19. 2-Acyl-sn-glycero-3-phosphoglycerol (n-C18:1) transporter via facilitated diffusion (periplasm)
   2-Acyl-sn-glycero-3-phosphoglycerol (n-C18:1) [periplasm] => 2-Acyl-sn-glycero-3-phosphoglycerol (n-C18:1) [cytosol]

20. 2DHGLCNkt tpp
   H+ [periplasm] + 2-Dehydro-D-gluconate [periplasm] => H+ [cytosol] + 2-Dehydro-D-gluconate [cytosol]

21. 3,4DHBZ1t LPAREN pp RPAREN
   H+ [periplasm] + 3,4-Dihydroxybenzoate [periplasm] <=> H+ [cytosol] + 3,4-Dihydroxybenzoate [cytosol]

22. 4 hydroxyphenylacetate transport in via proton symport periplasm
   H+ [periplasm] + 4-Hydroxyphenylacetate [periplasm] => H+ [cytosol] + 4-Hydroxyphenylacetate [cytosol]
   Genes: WP_062301627.1 or WP_062303951.1

23. Adenine transport via proton symport (reversible) (periplasm)
   Adenine [periplasm] + H+ [periplasm] <=> Adenine [cytosol] + H+ [cytosol]
   Genes: WP_062303201.1

24. Adenosine transport in via proton symport (periplasm)
   Adenosine [periplasm] + H+ [periplasm] <=> Adenosine [cytosol] + H+ [cytosol]

25. D-alanyl-D-alanine (DalaDala) transport via ABC system (periplasm)
   ATP [cytosol] + H2O [cytosol] + D-Alanyl-D-alanine [periplasm] => ADP [cytosol] + D-Alanyl-D-alanine [cytosol] + H+ [cytosol] + Phosphate [cytosol]
   Genes: (WP_062301679.1 and WP_062301686.1 and WP_062301690.1 and WP_062301693.1 and WP_062304865.1) or (WP_062301679.1 and WP_062301686.1 and WP_062301693.1 and WP_062304009.1 and WP_062304865.1)

26. L-asparate transport via proton symport (3 H) (periplasm)
   L-Aspartate [periplasm] + 3 H+ [periplasm] => L-Aspartate [cytosol] + 3 H+ [cytosol]
   Genes: WP_062307819.1

27. Benzaldehyde transport in via proton symport (periplasm)
   H+ [periplasm] + Benzaldehyde [periplasm] => H+ [cytosol] + Benzaldehyde [cytosol]

28. Calcium transport via ABC system (periplasm), EC 3.6.3.8
   ATP [cytosol] + H2O [cytosol] + Calcium [periplasm] => ADP [cytosol] + Calcium [cytosol] + H+ [cytosol] + Phosphate [cytosol]
   Genes: WP_062303759.1

29. Catechol transport via diffusion   periplasm
   Catechol [periplasm] <=> Catechol [cytosol]

30. L-Cysteinylglycine (Cys-Gly) transport via ABC system (periplasm)
   ATP [cytosol] + H2O [cytosol] + Cys-Gly [periplasm] => ADP [cytosol] + Cys-Gly [cytosol] + H+ [cytosol] + Phosphate [cytosol]
   Genes: (WP_062301679.1 and WP_062301686.1 and WP_062301690.1 and WP_062301693.1 and WP_062304865.1) or (WP_062301679.1 and WP_062301686.1 and WP_062301693.1 and WP_062304009.1 and WP_062304865.1)

31. L-cysteine export via facilitated transport
   L-Cysteine [cytosol] => L-Cysteine [periplasm]
   Genes: WP_062306153.1

32. Cytidine transport in via proton symport (periplasm)
   Cytidine [periplasm] + H+ [periplasm] <=> Cytidine [cytosol] + H+ [cytosol]

33. D-alanine transport in via proton symport (periplasm)
   D-Alanine [periplasm] + H+ [periplasm] => D-Alanine [cytosol] + H+ [cytosol]

34. D-arabinose transport via proton antiport (periplasm)
   H+ [periplasm] + D Arabinose [cytosol] => H+ [cytosol] + D Arabinose [periplasm]
   Genes: WP_062302980.1 or WP_062306433.1

35. Deoxyguanosine transport in via proton symport (periplasm)
   Deoxyguanosine [periplasm] + H+ [periplasm] => Deoxyguanosine [cytosol] + H+ [cytosol]

36. Formaldehyde transport via diffusion (periplasm)
   Formaldehyde [periplasm] <=> Formaldehyde [cytosol]
   Genes: none (spontaneous)

37. Iron (II) transport via ABC system (GTP) (periplasm)
   GTP [cytosol] + H2O [cytosol] + Fe2+ [periplasm] => Fe2+ [cytosol] + GDP [cytosol] + H+ [cytosol] + Phosphate [cytosol]
   Genes: WP_062304037.1

38. Iron (III) transport via ABC system (GTP) (periplasm)
   GTP [cytosol] + H2O [cytosol] + Fe3+ [periplasm] => Fe3+ [cytosol] + GDP [cytosol] + H+ [cytosol] + Phosphate [cytosol]
   Genes: WP_062304037.1

39. Fumarate transport via proton symport (3 H) (periplasm)
   Fumarate [periplasm] + 3 H+ [periplasm] => Fumarate [cytosol] + 3 H+ [cytosol]
   Genes: WP_062307819.1

40. Succinate:fumarate antiporter (periplasm)
   Succinate [cytosol] + Fumarate [periplasm] <=> Fumarate [cytosol] + Succinate [periplasm]
   Genes: WP_062307819.1

41. Succintate transport via proton symport (3 H) (periplasm)
   3 H+ [periplasm] + Succinate [periplasm] => 3 H+ [cytosol] + Succinate [cytosol]
   Genes: WP_062307819.1

42. Sn-glycerol-3-phosphoethanolamine transport via ABC system (periplasm)
   ATP [cytosol] + H2O [cytosol] + Sn-Glycero-3-phosphoethanolamine [periplasm] => ADP [cytosol] + Sn-Glycero-3-phosphoethanolamine [cytosol] + H+ [cytosol] + Phosphate [cytosol]

43. D-galactose transport via ABC system (periplasm), EC 3.6.3.17
   ATP [cytosol] + H2O [cytosol] + D-Galactose [periplasm] => ADP [cytosol] + D-Galactose [cytosol] + H+ [cytosol] + Phosphate [cytosol]
   Genes: WP_062307594.1 and WP_062307603.1 and WP_062307607.1 and WP_062307611.1

44. D-glucose transport in via proton symport (periplasm)
   D-Glucose [periplasm] + H+ [periplasm] => D-Glucose [cytosol] + H+ [cytosol]
   Genes: WP_082105301.1

45. Glycerol-3-phosphate : phosphate antiporter (periplasm)
   Phosphate [cytosol] + Glycerol 3-phosphate [periplasm] => Glycerol 3-phosphate [cytosol] + Phosphate [periplasm]

46. H2O transport via diffusion (periplasm)
   H2O [periplasm] <=> H2O [cytosol]
   Genes: WP_082105468.1 (can also be spontaneous)

47. Hexanoate transport via proton symport, reversible (periplasm)
   H+ [periplasm] + Hexanoate (n-C6:0) [periplasm] <=> H+ [cytosol] + Hexanoate (n-C6:0) [cytosol]

48. Inosine transport in via proton symport (periplasm)
   H+ [periplasm] + Inosine [periplasm] <=> H+ [cytosol] + Inosine [cytosol]

49. Malate transport via proton symport (3 H) (periplasm)
   3 H+ [periplasm] + L-Malate [periplasm] => 3 H+ [cytosol] + L-Malate [cytosol]
   Genes: WP_062307819.1

50. Manganese (Mn+2) transport in via proton symport (periplasm)
   H+ [periplasm] + Mn2+ [periplasm] => H+ [cytosol] + Mn2+ [cytosol]
   Genes: WP_082105201.1

51. Phosphatidate transport via ABC system (n-C12:0, periplasm)
   ATP [cytosol] + H2O [cytosol] + 1,2-didodecanoyl-sn-glycerol 3-phosphate [cytosol] => ADP [cytosol] + H+ [cytosol] + Phosphate [cytosol] + 1,2-didodecanoyl-sn-glycerol 3-phosphate [periplasm]
   Genes: WP_062307730.1 or WP_082105260.1

52. Phosphatidate transport via ABC system (n-C14:0, periplasm)
   ATP [cytosol] + H2O [cytosol] + 1,2-ditetradecanoyl-sn-glycerol 3-phosphate [cytosol] => ADP [cytosol] + H+ [cytosol] + Phosphate [cytosol] + 1,2-ditetradecanoyl-sn-glycerol 3-phosphate [periplasm]
   Genes: WP_062307730.1 or WP_082105260.1

53. Phosphatidate transport via ABC system (n-C16:0, periplasm)
   ATP [cytosol] + H2O [cytosol] + 1,2-dihexadecanoyl-sn-glycerol 3-phosphate [cytosol] => ADP [cytosol] + H+ [cytosol] + Phosphate [cytosol] + 1,2-dihexadecanoyl-sn-glycerol 3-phosphate [periplasm]
   Genes: WP_062307730.1 or WP_082105260.1

54. Phosphatidate transport via ABC system (n-C16:1, periplasm)
   ATP [cytosol] + H2O [cytosol] + 1,2-dihexadec-9-enoyl-sn-glycerol 3-phosphate [cytosol] => ADP [cytosol] + H+ [cytosol] + Phosphate [cytosol] + 1,2-dihexadec-9-enoyl-sn-glycerol 3-phosphate [periplasm]
   Genes: WP_062307730.1 or WP_082105260.1

55. Phosphatidate transport via ABC system (n-C18:0, periplasm)
   ATP [cytosol] + H2O [cytosol] + 1,2-dioctadecanoyl-sn-glycerol 3-phosphate [cytosol] => ADP [cytosol] + H+ [cytosol] + Phosphate [cytosol] + 1,2-dioctadecanoyl-sn-glycerol 3-phosphate [periplasm]
   Genes: WP_062307730.1 or WP_082105260.1

56. Phosphatidate transport via ABC system (n-C18:1, periplasm)
   ATP [cytosol] + H2O [cytosol] + 1,2-dioctadec-11-enoyl-sn-glycerol 3-phosphate [cytosol] => ADP [cytosol] + H+ [cytosol] + Phosphate [cytosol] + 1,2-dioctadec-11-enoyl-sn-glycerol 3-phosphate [periplasm]
   Genes: WP_062307730.1 or WP_082105260.1

57. Phosphatidylethanolamine transport via ABC system (n-C12:0, periplasm)
   ATP [cytosol] + H2O [cytosol] + Phosphatidylethanolamine (didodecanoyl, n-C12:0) [cytosol] => ADP [cytosol] + H+ [cytosol] + Phosphate [cytosol] + Phosphatidylethanolamine (didodecanoyl, n-C12:0) [periplasm]
   Genes: WP_062307730.1 or WP_082105260.1

58. Phosphatidylethanolamine transport via ABC system (n-C14:0, periplasm)
   ATP [cytosol] + H2O [cytosol] + Phosphatidylethanolamine (ditetradecanoyl, n-C14:0) [cytosol] => ADP [cytosol] + H+ [cytosol] + Phosphate [cytosol] + Phosphatidylethanolamine (ditetradecanoyl, n-C14:0) [periplasm]
   Genes: WP_062307730.1 or WP_082105260.1

59. Phosphatidylethanolamine transport via ABC system (n-C14:1, periplasm)
   ATP [cytosol] + H2O [cytosol] + Phosphatidylethanolamine (ditetradec-7-enoyl, n-C14:1) [cytosol] => ADP [cytosol] + H+ [cytosol] + Phosphate [cytosol] + Phosphatidylethanolamine (ditetradec-7-enoyl, n-C14:1) [periplasm]
   Genes: WP_062307730.1 or WP_082105260.1

60. Phosphatidylethanolamine transport via ABC system (n-C16:0, periplasm)
   ATP [cytosol] + H2O [cytosol] + Phosphatidylethanolamine (dihexadecanoyl, n-C16:0) [cytosol] => ADP [cytosol] + H+ [cytosol] + Phosphate [cytosol] + Phosphatidylethanolamine (dihexadecanoyl, n-C16:0) [periplasm]
   Genes: WP_062307730.1 or WP_082105260.1

61. Phosphatidylethanolamine transport via ABC system (n-C16:1, periplasm)
   ATP [cytosol] + H2O [cytosol] + Phosphatidylethanolamine (dihexadec-9enoyl, n-C16:1) [cytosol] => ADP [cytosol] + H+ [cytosol] + Phosphate [cytosol] + Phosphatidylethanolamine (dihexadec-9enoyl, n-C16:1) [periplasm]
   Genes: WP_062307730.1 or WP_082105260.1

62. Phosphatidylethanolamine transport via ABC system (n-C18:0, periplasm)
   ATP [cytosol] + H2O [cytosol] + Phosphatidylethanolamine (dioctadecanoyl, n-C18:0) [cytosol] => ADP [cytosol] + H+ [cytosol] + Phosphate [cytosol] + Phosphatidylethanolamine (dioctadecanoyl, n-C18:0) [periplasm]
   Genes: WP_062307730.1 or WP_082105260.1

63. Phosphatidylethanolamine transport via ABC system (n-C18:1, periplasm)
   ATP [cytosol] + H2O [cytosol] + Phosphatidylethanolamine (dioctadec-11-enoyl, n-C18:1) [cytosol] => ADP [cytosol] + H+ [cytosol] + Phosphate [cytosol] + Phosphatidylethanolamine (dioctadec-11-enoyl, n-C18:1) [periplasm]
   Genes: WP_062307730.1 or WP_082105260.1

64. Phosphatidylglycerol transport via ABC system (n-C12:0, periplasm)
   ATP [cytosol] + H2O [cytosol] + Phosphatidylglycerol (didodecanoyl, n-C12:0) [cytosol] => ADP [cytosol] + H+ [cytosol] + Phosphate [cytosol] + Phosphatidylglycerol (didodecanoyl, n-C12:0) [periplasm]
   Genes: WP_062307730.1 or WP_082105260.1

65. Phosphatidylglycerol transport via ABC system (n-C14:0, periplasm)
   ATP [cytosol] + H2O [cytosol] + Phosphatidylglycerol (ditetradecanoyl, n-C14:0) [cytosol] => ADP [cytosol] + H+ [cytosol] + Phosphate [cytosol] + Phosphatidylglycerol (ditetradecanoyl, n-C14:0) [periplasm]
   Genes: WP_062307730.1 or WP_082105260.1

66. Phosphatidylglycerol transport via ABC system (n-C14:1, periplasm)
   ATP [cytosol] + H2O [cytosol] + Phosphatidylglycerol (ditetradec-7-enoyl, n-C14:1) [cytosol] => ADP [cytosol] + H+ [cytosol] + Phosphate [cytosol] + Phosphatidylglycerol (ditetradec-7-enoyl, n-C14:1) [periplasm]
   Genes: WP_062307730.1 or WP_082105260.1

67. Phosphatidylglycerol transport via ABC system (n-C16:0, periplasm)
   ATP [cytosol] + H2O [cytosol] + Phosphatidylglycerol (dihexadecanoyl, n-C16:0) [cytosol] => ADP [cytosol] + H+ [cytosol] + Phosphate [cytosol] + Phosphatidylglycerol (dihexadecanoyl, n-C16:0) [periplasm]
   Genes: WP_062307730.1 or WP_082105260.1

68. Phosphatidylglycerol transport via ABC system (n-C16:1, periplasm)
   ATP [cytosol] + H2O [cytosol] + Phosphatidylglycerol (dihexadec-9-enoyl, n-C16:1) [cytosol] => ADP [cytosol] + H+ [cytosol] + Phosphate [cytosol] + Phosphatidylglycerol (dihexadec-9-enoyl, n-C16:1) [periplasm]
   Genes: WP_062307730.1 or WP_082105260.1

69. Phosphatidylglycerol transport via ABC system (n-C18:0, periplasm)
   ATP [cytosol] + H2O [cytosol] + Phosphatidylglycerol (dioctadecanoyl, n-C18:0) [cytosol] => ADP [cytosol] + H+ [cytosol] + Phosphate [cytosol] + Phosphatidylglycerol (dioctadecanoyl, n-C18:0) [periplasm]
   Genes: WP_062307730.1 or WP_082105260.1

70. Phosphatidylglycerol transport via ABC system (n-C18:1, periplasm)
   ATP [cytosol] + H2O [cytosol] + Phosphatidylglycerol (dioctadec-11-enoyl, n-C18:1) [cytosol] => ADP [cytosol] + H+ [cytosol] + Phosphate [cytosol] + Phosphatidylglycerol (dioctadec-11-enoyl, n-C18:1) [periplasm]
   Genes: WP_062307730.1 or WP_082105260.1

71. Phosphatidylglycerophosphate transport via ABC system (n-C16:0, periplasm)
   ATP [cytosol] + H2O [cytosol] + Phosphatidylglycerophosphate (dihexadecanoyl, n-C16:0) [cytosol] => ADP [cytosol] + H+ [cytosol] + Phosphate [cytosol] + Phosphatidylglycerophosphate (dihexadecanoyl, n-C16:0) [periplasm]
   Genes: WP_062307730.1 or WP_082105260.1

72. Protoheme transport via ABC system (periplasm), EC 3.6.3.41
   ATP [cytosol] + H2O [cytosol] + Protoheme [cytosol] => ADP [cytosol] + H+ [cytosol] + Phosphate [cytosol] + Protoheme [periplasm]

73. Phosphate transport in via three Na+ symporter (periplasm)
   3 Sodium [periplasm] + Phosphate [periplasm] => 3 Sodium [cytosol] + Phosphate [cytosol]

74. Inorganic diphosphatase (one proton translocation) (periplasm), EC 3.6.1.1
   H2O [cytosol] + Diphosphate [cytosol] => 2 Phosphate [cytosol] + H+ [periplasm]
   Genes: WP_062304909.1

75. L-proline transport via ABC system (periplasm)
   ATP [cytosol] + H2O [cytosol] + L-Proline [periplasm] => ADP [cytosol] + H+ [cytosol] + Phosphate [cytosol] + L-Proline [cytosol]
   Genes: WP_062306930.1 and WP_062306933.1 and WP_062306936.1 and WP_062306941.1 and WP_082105568.1

76. L-Prolinylglycine (Pro-Gly) transport via ABC system (periplasm)
   ATP [cytosol] + H2O [cytosol] + L-Prolinylglycine [periplasm] => ADP [cytosol] + H+ [cytosol] + Phosphate [cytosol] + L-Prolinylglycine [cytosol]
   Genes: (WP_062301679.1 and WP_062301686.1 and WP_062301690.1 and WP_062301693.1 and WP_062304865.1) or (WP_062301679.1 and WP_062301686.1 and WP_062301693.1 and WP_062304009.1 and WP_062304865.1)

77. Putrescine transport via ABC system (periplasm), EC 3.6.3.31
   ATP [cytosol] + H2O [cytosol] + Putrescine [periplasm] => ADP [cytosol] + H+ [cytosol] + Phosphate [cytosol] + Putrescine [cytosol]
   Genes: WP_062305377.1 and WP_062305384.1 and WP_062305386.1 and WP_082105492.1

78. Putrescine/ornithine antiporter (periplasm)
   Ornithine [cytosol] + Putrescine [periplasm] <=> Putrescine [cytosol] + Ornithine [periplasm]

79. Arginine/ornithine antiporter (periplasm)
   Ornithine [cytosol] + L-Arginine [periplasm] <=> L-Arginine [cytosol] + Ornithine [periplasm]
   Genes: WP_062303715.1

80. L-arginine transport out via proton antiport (cytoplasm to periplasm)
   L-Arginine [cytosol] + H+ [periplasm] => H+ [cytosol] + L-Arginine [periplasm]
   Genes: WP_062303374.1

81. L-arginine transport via ABC system (periplasm), EC 3.6.3.21
   ATP [cytosol] + H2O [cytosol] + L-Arginine [periplasm] => ADP [cytosol] + L-Arginine [cytosol] + H+ [cytosol] + Phosphate [cytosol]
   Genes: WP_062301799.1 and WP_062308349.1

82. D-ribose transport via ABC system (periplasm), EC 3.6.3.17
   ATP [cytosol] + H2O [cytosol] + D-Ribose [periplasm] => ADP [cytosol] + H+ [cytosol] + Phosphate [cytosol] + D-Ribose [cytosol]
   Genes: WP_062305722.1 or (WP_062307594.1 and WP_062307603.1 and WP_062307607.1) or (WP_062307594.1 and WP_062307603.1 and WP_062307607.1 and WP_062307611.1)

83. Salmochelin S4 transport via ABC system periplasm
   ATP [cytosol] + H2O [cytosol] + Salmochelin-S4 [cytosol] => ADP [cytosol] + H+ [cytosol] + Phosphate [cytosol] + Salmochelin-S4 [periplasm]
   Genes: WP_062302597.1

84. D Tartrate facilitated transport periplasm
   D-tartrate [periplasm] <=> D-tartrate [cytosol]

85. D-tartrate transport via proton symport (3 H) (periplasm)
   3 H+ [periplasm] + D-tartrate [periplasm] => 3 H+ [cytosol] + D-tartrate [cytosol]
   Genes: WP_062307819.1

86. Thymidine transport in via proton symport (periplasm)
   H+ [periplasm] + Thymidine [periplasm] <=> H+ [cytosol] + Thymidine [cytosol]

87. Uracil transport in via proton symport (periplasm)
   H+ [periplasm] + Uracil [periplasm] => H+ [cytosol] + Uracil [cytosol]
   Genes: WP_082105439.1

88. Uridine transport in via proton symport (periplasm)
   H+ [periplasm] + Uridine [periplasm] <=> H+ [cytosol] + Uridine [cytosol]

89. L-arabinose transport via proton symport (periplasm)
   L-Arabinose [periplasm] + H+ [periplasm] <=> L-Arabinose [cytosol] + H+ [cytosol]

90. L-arabinose transport via proton antiport (periplasm)
   L-Arabinose [cytosol] + H+ [periplasm] => H+ [cytosol] + L-Arabinose [periplasm]
   Genes: WP_062306433.1

91. Glutathione export via ABC system (cytoplasm to periplasm)
   ATP [cytosol] + Reduced glutathione [cytosol] + H2O [cytosol] => ADP [cytosol] + H+ [cytosol] + Phosphate [cytosol] + Reduced glutathione [periplasm]
   Genes: WP_082105260.1

92. Reduced glutathione via ABC system (periplasm)
   ATP [cytosol] + H2O [cytosol] + Reduced glutathione [periplasm] => ADP [cytosol] + Reduced glutathione [cytosol] + H+ [cytosol] + Phosphate [cytosol]
   Genes: WP_062301030.1 and WP_062301679.1 and WP_062301926.1 and WP_062304867.1

93. Lactose transport via proton aniport (periplasm)
   Lactose [cytosol] + H+ [periplasm] => H+ [cytosol] + Lactose [periplasm]
   Genes: WP_062306433.1

94. Lactose transport via proton symport (periplasm)
   H+ [periplasm] + Lactose [periplasm] <=> H+ [cytosol] + Lactose [cytosol]
   Genes: WP_062304378.1

95. L-lysine transport via ABC system (periplasm), EC 3.6.3.21
   ATP [cytosol] + H2O [cytosol] + L-Lysine [periplasm] => ADP [cytosol] + H+ [cytosol] + L-Lysine [cytosol] + Phosphate [cytosol]
   Genes: WP_062301799.1 and WP_062308349.1

96. L-lysine transport out via proton antiport (cytoplasm to periplasm)
   L-Lysine [cytosol] + H+ [periplasm] => H+ [cytosol] + L-Lysine [periplasm]
   Genes: WP_062303374.1

97. Spermidine transport via ABC system (periplasm), EC 3.6.3.31
   ATP [cytosol] + H2O [cytosol] + Spermidine [periplasm] => ADP [cytosol] + H+ [cytosol] + Phosphate [cytosol] + Spermidine [cytosol]
   Genes: WP_062305377.1 and WP_062305384.1 and WP_062305386.1 and WP_082105492.1

98. Spermidine transport out via proton antiport (periplasm)
   Spermidine [cytosol] + H+ [periplasm] => H+ [cytosol] + Spermidine [periplasm]

99. L-threonine efflux transport via proton antiport (periplasm)
   L-Threonine [cytosol] + H+ [periplasm] => H+ [cytosol] + L-Threonine [periplasm]
   Genes: WP_082105339.1

100. L-threonine reversible transport via proton symport (periplasm)
   H+ [periplasm] + L-Threonine [periplasm] <=> H+ [cytosol] + L-Threonine [cytosol]